DCAF7: predicted functional interactions
Reactome functional interaction network. Organism: Homo sapiens.

DCAF7 has a predicted functional interaction (classifier score) with CUL5 (0.91), DCAF11 (0.94), DCAF8 (0.96), DYRK1A (0.94), DYRK1B (0.93), FBXW11 (0.89), FZR1 (0.92), PRKACA (0.90), RNF2 (0.91), TRIM33 (0.90), UBAC1 (0.90), VCP (0.91).